Pathway: Teichoic acid biosynthesis - Urbifossiella limnaea
KEGG pathway uli00552
Organism: Urbifossiella limnaea (Prokaryotes > Bacteria > Planctomycetota > Urbifossiella)
The steps and any description are KEGG's general ones. This genome's genes are matched to them by orthology.
Only part of this genome's gene assignments is listed here.
Class: Metabolism > Glycan biosynthesis and metabolism

[Reactions]
- di-trans,poly-cis-Undecaprenyl diphosphate => di-trans,poly-cis-Undecaprenyl phosphate. di-trans,poly-cis-Undecaprenyl diphosphate + H2O <=> di-trans,poly-cis-Undecaprenyl phosphate + Orthophosphate (R05627, EC 3.6.1.27). Catalysed by undecaprenyl-diphosphatase: uppP (ETAA1_22330).
